Organism: Rattus norvegicus (translated from human by orthology)
Modification: phosphorylation

Substrates and sites (the sources may list a subunit or partner of the modifying enzyme):
Atf4: Ser246 [phosphoELM; PMID 15109498]
Bad: Ser113 [HPRD, KEA, PhosphoSite, RLIMS-P, SIGNOR, phosphoELM; PMID 10521512, 10837486, 10880354, 12897128, 9381178, 11983683, 15037618, 15226424, 15972258, 16403219, 10558990, 19282669]; Ser137 [HPRD, PhosphoSite, phosphoELM]; Ser156 [HPRD, KEA, PhosphoSite, SIGNOR, phosphoELM; PMID 10837486, 10949026, 18669648, 18707149, 20166139, 16403219]
C0JPT7: Ser2144 [HPRD, KEA, PhosphoSite, phosphoELM; PMID 12198493, 15024089]
Creb1: Ser133 [HPRD, KEA, PhosphoSite, phosphoELM; PMID 11175347, 11698596, 8688081, 9687510, 9829964, 11018520, 11160957, 11909979, 11969286, 12235136, 12356771, 15733869, 7958915, 8887554, 9528766]
Eef2k: Ser365 [KEA; PMID 11171059, 11500364, 14709557, 15024086]
Esr1: Ser123 [HPRD, PhosphoSite, phosphoELM]
Fos: Ser362 [HPRD, KEA, PhosphoSite, phosphoELM; PMID 1545828, 8248197, 9920881, 11585927]
Gmfb: Thr27 [HPRD, KEA, PhosphoSite, phosphoELM; PMID 9030586]
Gsk3b: Ser9 [HPRD, KEA, PhosphoSite, phosphoELM; PMID 11035810, 12054501, 12147701, 16039586, 16543730, 8524413]
L1cam: Ser1154 [HPRD, KEA, PhosphoSite, Reactome, SIGNOR, phosphoELM; PMID 8663493]
NP+001102772: Ser99 [HPRD, KEA, PhosphoSite, Sparser, phosphoELM; PMID 10318869, 10753652, 12171911, 8413226, 32933333]
NP+001127971: Ser719 [HPRD, PhosphoSite, phosphoELM]; Ser722 [HPRD, PhosphoSite, phosphoELM]
Nfatc4: Ser676 [phosphoELM; PMID 15657420]
Nfkbia: Ser32 [SIGNOR; PMID 20385620]
Nr4a1: Ser350 [SIGNOR; PMID 11883936]
Rps6: Ser235 [HPRD, PhosphoSite, phosphoELM]; Ser236 [HPRD, PhosphoSite, phosphoELM]
Rps6ka1: Ser221 [KEA; PMID 10480933, 7642538, 9430688]
Slc9a1: Ser707 [HPRD, KEA, PhosphoSite, RLIMS-P, phosphoELM; PMID 10400637, 11279064]
Stk11: Ser431 [HPRD, KEA, PhosphoSite, phosphoELM; PMID 11297520, 11853558]

Enzyme: Rps6ka2